Pathway: Base excision repair - Aphelocoma coerulescens (scrub jay)
KEGG pathway acoe03410
Organism: Aphelocoma coerulescens (scrub jay) (Eukaryotes > Animals > Birds > Passeriformes)
The steps and any description are KEGG's general ones. This genome's genes are matched to them by orthology.
Only part of this genome's gene assignments is listed here.
Class: Genetic Information Processing > Replication and repair

Base excision repair (BER) is the predominant DNA damage repair pathway for the processing of small base lesions, derived from oxidation and alkylation damages. BER is normally defined as DNA repair initiated by lesion-specific DNA glycosylases and completed by either of the two sub-pathways: short-patch BER where only one nucleotide is replaced and long-patch BER where 2-13 nucleotides are replaced. Each sub-pathway of BER relies on the formation of protein complexes that assemble at the site of the DNA lesion and facilitate repair in a coordinated fashion. This process of complex formation appears to provide an increase in specificity and efficiency to the BER pathway, thereby facilitating the maintenance of genome integrity by preventing the accumulation of highly toxic repair intermediates.

## Genes
  POLE (138119299): DNA polymerase epsilon subunit 1 [K02324; EC 2.7.7.7]
  POLE2 (138112026): DNA polymerase epsilon subunit 2 [K02325; EC 2.7.7.7]
  POLE3 (138119761): DNA polymerase epsilon subunit 3 [K02326; EC 2.7.7.7]
  POLD2 (138121702): DNA polymerase delta subunit 2 [K02328]
  POLB (138121629): DNA polymerase beta [K02330; EC 2.7.7.7, 4.2.99.-]
  POLG (138116338): DNA polymerase gamma 1 [K02332; EC 2.7.7.7]
  POLG2 (138120294): DNA polymerase gamma 2 [K02333]
  POLD3 (138117025): DNA polymerase delta subunit 3 [K03504]
  POLD4 (138112110): DNA polymerase delta subunit 4 [K03505]
  POLE4 (138099764): DNA polymerase epsilon subunit 4 [K03506; EC 2.7.7.7]
  POLL (138112571): DNA polymerase lambda [K03512; EC 2.7.7.7, 4.2.99.-]
  MUTYH (138114125): A/G-specific adenine glycosylase [K03575; EC 3.2.2.31]
  UNG (138119171): uracil-DNA glycosylase [K03648; EC 3.2.2.27]
  MPG (138118828): DNA-3-methyladenine glycosylase [K03652; EC 3.2.2.21]
  OGG1 (138117562): N-glycosylase/DNA lyase [K03660; EC 3.2.2.-, 4.2.99.18]
  FEN1 (138111068): flap endonuclease-1 [K04799; EC 3.1.-.-]
  PCNA (138121638): proliferating cell nuclear antigen [K04802]
  PARG (138112312): poly(ADP-ribose) glycohydrolase [K07759; EC 3.2.1.143]
  PNKP (138101074): bifunctional polynucleotide phosphatase/kinase [K08073; EC 3.1.3.32, 2.7.1.78]
  NEIL1 (138116710): endonuclease VIII-like 1 [K10567; EC 3.2.2.-, 4.2.99.18]
  NEIL2 (138108754): endonuclease VIII-like 2 [K10568; EC 3.2.2.-, 4.2.99.18]
  NEIL3 (138109767): endonuclease VIII-like 3 [K10569; EC 3.2.2.-, 4.2.99.18]
  RFC1 (138109896): replication factor C subunit 1 [K10754]
  RFC4 (138114578): replication factor C subunit 2/4 [K10755]
  RFC2 (138120644): replication factor C subunit 2/4 [K10755]
  RFC3 (138109057): replication factor C subunit 3/5 [K10756]
  RFC5 (138119270): replication factor C subunit 3/5 [K10756]
  APEX1 (138100729): AP endonuclease 1 [K10771; EC 3.1.11.2]
  NTHL1 (138118837): endonuclease III [K10773; EC 3.2.2.-, 4.2.99.18]
  LIG3 (138120395): DNA ligase 3 [K10776; EC 6.5.1.1]
  PARP3 (138117526): protein mono-ADP-ribosyltransferase 3/4 [K10798; EC 2.4.2.-]
  SMUG1 (138100048): single-strand selective monofunctional uracil DNA glycosylase [K10800; EC 3.2.2.-]
  MBD4 (138117688): methyl-CpG-binding domain protein 4 [K10801; EC 3.2.2.-]
  HMGB1 (138109338): high mobility group protein B1 [K10802]
  TDP1 (138111761): tyrosyl-DNA phosphodiesterase 1 [K10862; EC 3.1.4.-]
  APTX (138103897): aprataxin [K10863; EC 3.6.1.70, 3.6.1.71, 3.6.1.72]
  ADPRS (138122003): poly(ADP-ribose) glycohydrolase ARH3 [K11687; EC 3.2.1.143]
  TDG (138104144): thymine-DNA glycosylase [K20813; EC 3.2.2.29]
  PARP1 (138107718): poly [ADP-ribose] polymerase 1 [K24070; EC 2.4.2.30]
